Organism: Azoarcus indigens. Proteins placed by automatic annotation (unreviewed entries).

Member: apolipoprotein N-acyltransferase (EC 2.3.1.269). Genes: lnt (C7389_10469, A0A4R6E714)
  N-terminal S-1,2-diacyl-sn-glyceryl-L-cysteinyl-[lipoprotein] + a glycerophospholipid = N-acyl-S-1,2-diacyl-sn-glyceryl-L-cysteinyl-[lipoprotein] + a 2-acyl-sn-glycero-3-phospholipid + H(+) [RHEA:48228]

Pathway: lipoprotein biosynthesis (N-acyl transfer) (protein modification) in Azoarcus indigens.
